A KEGG organism pathway
Organism: Pseudomonas germanica (Prokaryotes > Bacteria > other Gammaproteobacteria > Pseudomonas)
The steps and any description are KEGG's general ones. This genome's genes are matched to them by orthology.
Only part of this genome's gene assignments is listed here.

Reactions
- 4-Chlorocatechol => 3-Chloro-cis,cis-muconate. 4-Chlorocatechol + Oxygen <=> 3-Chloro-cis,cis-muconate (R04258, EC 1.13.11.1). Catalysed by catechol 1,2-dioxygenase: catA (J0G10_14075).
- Tetrachlorocatechol => Tetrachloro-cis,cis-muconate. Tetrachlorocatechol + Oxygen <=> Tetrachloro-cis,cis-muconate (R09134, EC 1.13.11.1). Catalysed by catechol 1,2-dioxygenase: catA.

This pathway is Chlorocyclohexane and chlorobenzene degradation - Pseudomonas germanica.
KEGG pathway pgf00361
Class: Metabolism > Xenobiotics biodegradation and metabolism
